beta-Lactam resistance - Pigmentiphaga aceris
KEGG pathway pacr01501
Organism: Pigmentiphaga aceris (Prokaryotes > Bacteria > Betaproteobacteria > Pigmentiphaga)
Projected from a reference pathway through KEGG orthologs, so not all of it need apply to this organism.
Class: Human Diseases > Drug resistance: antimicrobial

The beta-lactam antibiotics are the most widely used group of antibiotics, which exert their effect by interfering with the structural crosslinking of peptidoglycans in bacterial cell walls. Over the past decades, a rapid increase in the number of beta-lactam-resistant clinical isolates is observed. Bacterial resistance to beta-lactam antibiotics can be achieved by any of the following strategies: producing inactivating enzymes called beta-lactamases, altering the beta-lactam targets of penicillin-binding proteins (PBPs), reducing transport of beta-lactams into the periplasmic space via changes in porins, and using the mechanisms for exclusion of beta-lactams by way of efflux pumps. Resistance may result from intrinsic properties of organisms, through gene mutations, and through plasmid- and transposon-specified genes.

## Interactions and regulation (reference wiring, genes placed by orthology)
- UDPMurNAc(oyl-L-Ala-D-gamma-Glu-L-Lys-D-Ala-D-Ala) inhibits FXN63_11980 [ampR].
- nagZ indirectly inhibits FXN63_25505 [blaI].
- FXN63_25505 [blaI] represses expression of bla group (bla, FXN63_00660 [penP], FXN63_01455 [penP], FXN63_01460 [penP]).
- FXN63_25800 [oprD] activates beta-Lactam antibiotics.
- beta-Lactam antibiotics inhibits FXN63_24795 [mrcA], mrdA, FXN63_03635 [ftsI] and the complex of FXN63_05270 [acrB]/FXN63_21400 [acrB] + FXN63_05265 [acrA]/FXN63_21395 [acrA] + adeC/FXN63_22950 [tolC]/FXN63_12725 [oprM].
- beta-Lactam antibiotics indirectly activates FXN63_26160 [ampG].
- beta-Lactam antibiotics activates FXN63_25510 [blaR1].
- FXN63_25510 [blaR1] inhibits FXN63_25505 [blaI].
- FXN63_26160 [ampG] indirectly activates nagZ.
- nagZ indirectly inhibits FXN63_11980 [ampR].
- FXN63_10195 [nalD] represses expression of FXN63_05265 [acrA]/FXN63_21395 [acrA], FXN63_05270 [acrB]/FXN63_21400 [acrB] and adeC/FXN63_12725 [oprM].
- bla group inhibits beta-Lactam antibiotics.

## Genes
- FXN63_25800: OprD family porin [K18093; EC 3.4.21.-]
- FXN63_26160: muropeptide transporter [K08218]
- nagZ (FXN63_14650): beta-N-acetylhexosaminidase [K01207; EC 3.2.1.52]
- FXN63_11980: LysR family transcriptional regulator [K17850]
- FXN63_25510: hypothetical protein [K02172]
- FXN63_25505: BlaI/MecI/CopY family transcriptional regulator [K02171]
- FXN63_00660: serine hydrolase [K17836; EC 3.5.2.6]
- FXN63_01455: serine hydrolase [K17836; EC 3.5.2.6]
- FXN63_01460: serine hydrolase [K17836; EC 3.5.2.6]
- bla (FXN63_11985): class A beta-lactamase [K17836; EC 3.5.2.6]
- FXN63_10195: TetR family transcriptional regulator [K18135]
- FXN63_05265: efflux RND transporter periplasmic adaptor subunit [K03585]
- FXN63_21395: efflux RND transporter periplasmic adaptor subunit [K03585]
- FXN63_05270: efflux RND transporter permease subunit [K18138]
- FXN63_21400: efflux RND transporter permease subunit [K18138]
- adeC (FXN63_21405): AdeC/AdeK/OprM family multidrug efflux complex outer membrane factor [K18139]
- FXN63_12725: efflux transporter outer membrane subunit [K18139]
- FXN63_22950: TolC family outer membrane protein [K12340]
- FXN63_24795: penicillin-binding protein 1A [K05366; EC 2.4.99.28, 3.4.16.4]
- mrdA (FXN63_26100): penicillin-binding protein 2 [K05515; EC 3.4.16.4]
- FXN63_03635: penicillin-binding protein 2 [K03587; EC 3.4.16.4]

## Modules complete in this genome
- beta-Lactam resistance, Bla system (M00627)
